# Cell wall organisation > hemicellulose > arabinogalactan > biosynthesis > beta-1,3-galactosyltransferase

Organism: Elaeis guineensis
Source: MapMan bin assignment (PLAZA 5.0)

Genes assigned to this bin (8):
p5.00_sc00001_p0064, p5.00_sc00038_p0059, p5.00_sc00101_p0068, p5.00_sc13120_p0001, p5.00_sc00050_p0033, p5.00_sc00263_p0011, p5.00_sc00107_p0011, p5.00_sc00001_p0852

Identifier: 21.2.5.1.1
Parent bin: Cell wall organisation > hemicellulose > arabinogalactan > biosynthesis
